# Pertussis - Neisseria animaloris
KEGG pathway nani05133
Organism: Neisseria animaloris (Prokaryotes > Bacteria > Betaproteobacteria > Neisseria)
The steps and any description are KEGG's general ones. This genome's genes are matched to them by orthology.
Class: Human Diseases > Infectious disease: bacterial

Pertussis, also known as whooping cough, is an acute respiratory infectious disease caused by a bacteria called Bordetella Pertussis. The characteristic symptoms are paroxysmal cough, inspiratory wheezing and post-tussive vomiting. Following the inhalation of respiratory secretions from an infected individual, bacteria enter the upper respiratory tract and adhere to epithelial cells. Several adhesion factors have been implicated: the filamentous hemagglutinin (FHA), fimbriae, and pertactin (Prn). Pertussis toxin (Ptx) and adenylate cyclase toxin (ACT) have been identified so far as major protein toxins of B. pertussis. PTX is a hexameric AB5-type exotoxin. Catalytic A subunit catalyzes the ADP-ribosylation of the Gi subunits of the heterotrimeric G protein, then inhibits multiple downstream pathways. ACT is able to penetrate the cytoplasmic membrane of host cells and becomes activated through the cleavage and the binding of calmodulin (CaM). Activated ACT converts ATP to cyclic AMP and subverts cellular signaling pathways.

## Genes
* htrE (NCTC12227_01290): Heat shock protein E [K07347]
